MapMan bin: Solute transport > primary active transport > P-type ATPase superfamily
Species: Solanum lycopersicum
Database: MapMan bin assignment (PLAZA 5.0)
Identifier: 24.1.2
Parent bin: Solute transport > primary active transport
Child terms with annotated genes: Solute transport > primary active transport > P-type ATPase superfamily > P1 family (8); Solute transport > primary active transport > P-type ATPase superfamily > P2 family (12); Solute transport > primary active transport > P-type ATPase superfamily > P3 family (8); Solute transport > primary active transport > P-type ATPase superfamily > P4 family (17); Solute transport > primary active transport > P-type ATPase superfamily > P5 family (1)

Solute transport > primary active transport > P-type ATPase superfamily > P1 family (8):
- LOC101267322 (cadmium/zinc-transporting ATPase HMA3-like)
- LOC101265776 (copper-transporting ATPase PAA1, chloroplastic)
- LOC101249509 (probable cadmium/zinc-transporting ATPase HMA1, chloroplastic)
- Solyc11g062100.1
- LOC101267332 (copper-transporting ATPase PAA2, chloroplastic)
- Solyc08g080870.3
- LOC101261734 (probable copper-transporting ATPase HMA5)
- LOC101263483 (copper-transporting ATPase RAN1)

Solute transport > primary active transport > P-type ATPase superfamily > P2 family (12):
- ACA10 (auto-inhibited Ca2 -transporting ATPase 10)
- LCA1 (Ca2+-ATPase)
- LOC101253440 (putative calcium-transporting ATPase 11, plasma membrane-type)
- LOC101257236 (calcium-transporting ATPase 4, endoplasmic reticulum-type-like)
- LOC101260132 (calcium-transporting ATPase 2, plasma membrane-type)
- LOC101260388 (calcium-transporting ATPase 2, plasma membrane-type-like)
- LOC101262099 (putative calcium-transporting ATPase 11, plasma membrane-type)
- LOC101265214 (calcium-transporting ATPase 9, plasma membrane-type)
- LOC104649390 (putative calcium-transporting ATPase 13, plasma membrane-type)
- Solyc02g064680.4
- Solyc07g022780.2
- Solyc07g022790.4

Solute transport > primary active transport > P-type ATPase superfamily > P3 family (8):
LHA2, LOC101247697, LOC101266320, LHA1, Solyc07g005033.1, LOC101267257, Solyc07g005037.1, LHA4

Solute transport > primary active transport > P-type ATPase superfamily > P4 family (17):
LOC101262795, LOC101260883, LOC101252122, Solyc12g062510.1, Solyc02g069420.4, Solyc01g011090.4, Solyc02g069430.4, Solyc05g010120.4, Solyc02g086800.4, Solyc08g023460.4, LOC101248674, LOC101256591, Solyc11g017170.1, LOC101253757, LOC101259344, LOC101262267, Solyc01g011100.2

Solute transport > primary active transport > P-type ATPase superfamily > P5 family (1):
LOC101249766
